Glycerophospholipid metabolism - Corynebacterium urealyticum DSM 7111
KEGG pathway cua00564
Organism: Corynebacterium urealyticum DSM 7111 (Prokaryotes > Bacteria > Actinomycetota > Corynebacterium)
Genes are placed on KEGG's reference pathway by orthology. The organism may not use every step.
Class: Metabolism > Lipid metabolism

[Reactions]
Phosphatidate => CDP-diacylglycerol. CTP + Phosphatidate <=> Diphosphate + CDP-diacylglycerol (R01799, EC 2.7.7.41). Catalysed by phosphatidate cytidylyltransferase: cdsA (CU7111_0808).
sn-Glycero-3-phosphocholine => sn-Glycerol 3-phosphate + Choline. sn-Glycero-3-phosphocholine + H2O <=> Choline + sn-Glycerol 3-phosphate (R01030, EC 3.1.4.46). Catalysed by glycerophosphoryl diester phosphodiesterase: ugpQ (CU7111_0131).
sn-Glycerol 3-phosphate <=> Glycerone phosphate. sn-Glycerol 3-phosphate + NAD+ <=> Glycerone phosphate + NADH + H+ (R00842, EC 1.1.1.94). Catalysed by glycerol-3-phosphate dehydrogenase (NAD(P)+): gpsA (CU7111_0764).
1-Acyl-sn-glycerol 3-phosphate => Phosphatidate. Phosphatidate + CoA <=> 1-Acyl-sn-glycerol 3-phosphate + Acyl-CoA (R02241, EC 2.3.1.51). Catalysed by 1-acyl-sn-glycerol-3-phosphate acyltransferase: plsC (CU7111_1209).
sn-Glycerol 3-phosphate <=> Glycerone phosphate. sn-Glycerol 3-phosphate + NADP+ <=> Glycerone phosphate + NADPH + H+ (R00844, EC 1.1.1.94). Catalysed by glycerol-3-phosphate dehydrogenase (NAD(P)+): gpsA.
sn-Glycero-3-phosphoethanolamine => Ethanolamine + sn-Glycerol 3-phosphate. sn-Glycero-3-phosphoethanolamine + H2O <=> Ethanolamine + sn-Glycerol 3-phosphate (R01470, EC 3.1.4.46). Catalysed by glycerophosphoryl diester phosphodiesterase: ugpQ.
CDP-diacylglycerol => Phosphatidylglycerophosphate. CDP-diacylglycerol + sn-Glycerol 3-phosphate <=> CMP + Phosphatidylglycerophosphate (R01801, EC 2.7.8.5). Catalysed by CDP-diacylglycerol---glycerol-3-phosphate 3-phosphatidyltransferase: CU7111_0852.
Phosphatidylglycerol => Cardiolipin. 2 Phosphatidylglycerol <=> Cardiolipin + Glycerol (R07390, EC 2.7.8.-). Catalysed by cardiolipin synthase A/B: cls (CU7111_1663).
